DNA replication in Ammonifex thiophilus

Class: Genetic information processing. Proteins placed by automatic annotation (unreviewed entries).

Member: ribonucleoside-diphosphate reductase (EC 1.17.4.1). Genes: DXX99_08120 (A0A3D8P232)
  a 2'-deoxyribonucleoside 5'-diphosphate + [thioredoxin]-disulfide + H2O = a ribonucleoside 5'-diphosphate + [thioredoxin]-dithiol [RHEA:23252]
